GMP biosynthesis in Iodobacter ciconiae

Class: Purine metabolism. Proteins placed by automatic annotation (unreviewed entries).

Sub-pathway: GMP from XMP (L-Gln route)
Step 1 of 1: GMP synthase (glutamine-hydrolyzing) (EC 6.3.5.2). Genes: guaA (EJO50_04830, A0A3S8ZR33)
  XMP + L-glutamine + ATP + H2O = GMP + L-glutamate + AMP + diphosphate + 2 H(+) [RHEA:11680]
